Pentose phosphate pathway in Actinomyces naeslundii FDAARGOS 1037

Genome GCF_016127855.1 (Actinomycetota); 7 of 8 orthologous groups present.

- Zwf, Glucose-6-phosphate dehydrogenase (COG0364; EC 1.1.1.49): I6H94_RS09560 (WP_076066699.1, 527 aa)
  D-glucose 6-phosphate + NADP(+) = 6-phospho-D-glucono-1,5-lactone + NADPH + H(+)
- Pgl, 6-phosphogluconolactonase (COG0363; EC 3.1.1.31): I6H94_RS09570 (WP_003784880.1, 266 aa), I6H94_RS11505 (WP_003783052.1, 246 aa)
  6-phospho-D-glucono-1,5-lactone + H2O = 6-phospho-D-gluconate + H(+)
- Gnd, 6-phosphogluconate dehydrogenase (COG0362; EC 1.1.1.44): I6H94_RS09555 (WP_003784875.1, 491 aa)
  6-phospho-D-gluconate + NADP(+) = D-ribulose 5-phosphate + CO2 + NADPH
- Rpe, Ribulose-5-phosphate 3-epimerase (COG0036; EC 5.1.3.1): I6H94_RS09295 (WP_043539632.1, 229 aa)
  D-ribulose 5-phosphate = D-xylulose 5-phosphate
- RpiB, Ribose 5-phosphate isomerase B (COG0698; EC 5.3.1.6): I6H94_RS02400 (WP_076067047.1, 170 aa), I6H94_RS04315 (WP_003780582.1, 149 aa)
  aldehydo-D-ribose 5-phosphate = D-ribulose 5-phosphate
- TktA, Transketolase (COG0021; EC 2.2.1.1): I6H94_RS00090 (WP_167368385.1, 696 aa)
  D-sedoheptulose 7-phosphate + D-glyceraldehyde 3-phosphate = aldehydo-D-ribose 5-phosphate + D-xylulose 5-phosphate
- TalB, Transaldolase (COG0176; EC 2.2.1.2): I6H94_RS12675 (WP_043539625.1, 358 aa)
  D-sedoheptulose 7-phosphate + D-glyceraldehyde 3-phosphate = D-erythrose 4-phosphate + beta-D-fructose 6-phosphate
Not found in this genome: RpiA (COG0120)
